# Fatty acid biosynthesis - Carnobacterium maltaromaticum
KEGG pathway cml00061
Organism: Carnobacterium maltaromaticum (Prokaryotes > Bacteria > Bacilli > Carnobacterium)
Derived from the reference map by orthology, which does not show that the pathway is active here.
Class: Metabolism > Lipid metabolism

Fatty acid biosynthesis, elongation (module M00083, complete in this genome):
(1) Acetyl-[acyl-carrier protein] + Malonyl-[acyl-carrier protein] => Acetoacetyl-[acp]. Acetyl-[acyl-carrier protein] + Malonyl-[acyl-carrier protein] <=> Acetoacetyl-[acp] + CO2 + Acyl-carrier protein (R04355, EC 2.3.1.179). Catalysed by 3-oxoacyl-[acyl-carrier-protein] synthase II: fabF (BN424_2020).
(2) Acetoacetyl-[acp] <=> (3R)-3-Hydroxybutanoyl-[acyl-carrier protein]. (3R)-3-Hydroxybutanoyl-[acyl-carrier protein] + NADP+ <=> Acetoacetyl-[acp] + NADPH + H+ (R04533, EC 1.1.1.100). Catalysed by 3-oxoacyl-[acyl-carrier protein] reductase: fabG (BN424_179), fabG (BN424_2021), fabG3 (BN424_2102).
(3) (3R)-3-Hydroxybutanoyl-[acyl-carrier protein] <=> But-2-enoyl-[acyl-carrier protein]. (3R)-3-Hydroxybutanoyl-[acyl-carrier protein] <=> But-2-enoyl-[acyl-carrier protein] + H2O (R04428, EC 4.2.1.59). Catalysed by 3-hydroxyacyl-[acyl-carrier-protein] dehydratase: fabZ (BN424_2018).
(4) But-2-enoyl-[acyl-carrier protein] <=> Butyryl-[acp]. Butyryl-[acp] + NAD+ <=> But-2-enoyl-[acyl-carrier protein] + NADH + H+ (R04429, EC 1.3.1.9). Catalysed by enoyl-[acyl-carrier protein] reductase I: fabI (BN424_2478); enoyl-[acyl-carrier protein] reductase II: fabK (BN424_2023). Alternatively: Butyryl-[acp] + NADP+ <=> But-2-enoyl-[acyl-carrier protein] + NADPH + H+ (R04430, EC 1.3.1.10). Catalysed by enoyl-[acyl-carrier protein] reductase I: fabI.
(5) Butyryl-[acp] + Malonyl-[acyl-carrier protein] => 3-Oxohexanoyl-[acp]. Butyryl-[acp] + Malonyl-[acyl-carrier protein] <=> 3-Oxohexanoyl-[acp] + CO2 + Acyl-carrier protein (R04952, EC 2.3.1.179). Catalysed by 3-oxoacyl-[acyl-carrier-protein] synthase II: fabF.
(6) 3-Oxohexanoyl-[acp] <=> (3R)-3-Hydroxyhexanoyl-[acyl-carrier protein]. (3R)-3-Hydroxyhexanoyl-[acyl-carrier protein] + NADP+ <=> 3-Oxohexanoyl-[acp] + NADPH + H+ (R04953, EC 1.1.1.100). Catalysed by 3-oxoacyl-[acyl-carrier protein] reductase: fabG, fabG3.
(7) (3R)-3-Hydroxyhexanoyl-[acyl-carrier protein] <=> trans-Hex-2-enoyl-[acp]. (3R)-3-Hydroxyhexanoyl-[acyl-carrier protein] <=> trans-Hex-2-enoyl-[acp] + H2O (R04954, EC 4.2.1.59). Catalysed by 3-hydroxyacyl-[acyl-carrier-protein] dehydratase: fabZ.
(8) trans-Hex-2-enoyl-[acp] <=> Hexanoyl-[acp]. Hexanoyl-[acp] + NAD+ <=> trans-Hex-2-enoyl-[acp] + NADH + H+ (R04955, EC 1.3.1.9). Catalysed by enoyl-[acyl-carrier protein] reductase I: fabI; enoyl-[acyl-carrier protein] reductase II: fabK. Alternatively: Hexanoyl-[acp] + NADP+ <=> trans-Hex-2-enoyl-[acp] + NADPH + H+ (R04956, EC 1.3.1.10). Catalysed by enoyl-[acyl-carrier protein] reductase I: fabI.
(9) Hexanoyl-[acp] + Malonyl-[acyl-carrier protein] => 3-Oxooctanoyl-[acp]. Hexanoyl-[acp] + Malonyl-[acyl-carrier protein] <=> 3-Oxooctanoyl-[acp] + CO2 + Acyl-carrier protein (R04957, EC 2.3.1.179). Catalysed by 3-oxoacyl-[acyl-carrier-protein] synthase II: fabF.
(10) 3-Oxooctanoyl-[acp] <=> (3R)-3-Hydroxyoctanoyl-[acyl-carrier protein]. (3R)-3-Hydroxyoctanoyl-[acyl-carrier protein] + NADP+ <=> 3-Oxooctanoyl-[acp] + NADPH + H+ (R04536, EC 1.1.1.100). Catalysed by 3-oxoacyl-[acyl-carrier protein] reductase: fabG, fabG3.
(11) (3R)-3-Hydroxyoctanoyl-[acyl-carrier protein] <=> trans-Oct-2-enoyl-[acp]. (3R)-3-Hydroxyoctanoyl-[acyl-carrier protein] <=> trans-Oct-2-enoyl-[acp] + H2O (R04537, EC 4.2.1.59). Catalysed by 3-hydroxyacyl-[acyl-carrier-protein] dehydratase: fabZ.
(12) trans-Oct-2-enoyl-[acp] <=> Octanoyl-[acp]. Octanoyl-[acp] + NAD+ <=> trans-Oct-2-enoyl-[acp] + NADH + H+ (R04958, EC 1.3.1.9). Catalysed by enoyl-[acyl-carrier protein] reductase I: fabI; enoyl-[acyl-carrier protein] reductase II: fabK. Alternatively: Octanoyl-[acp] + NADP+ <=> trans-Oct-2-enoyl-[acp] + NADPH + H+ (R04959, EC 1.3.1.10). Catalysed by enoyl-[acyl-carrier protein] reductase I: fabI.
(13) Octanoyl-[acp] + Malonyl-[acyl-carrier protein] => 3-Oxodecanoyl-[acp]. Octanoyl-[acp] + Malonyl-[acyl-carrier protein] <=> 3-Oxodecanoyl-[acp] + CO2 + Acyl-carrier protein (R04960, EC 2.3.1.179). Catalysed by 3-oxoacyl-[acyl-carrier-protein] synthase II: fabF.
(14) 3-Oxodecanoyl-[acp] <=> (3R)-3-Hydroxydecanoyl-[acyl-carrier protein]. (3R)-3-Hydroxydecanoyl-[acyl-carrier protein] + NADP+ <=> 3-Oxodecanoyl-[acp] + NADPH (R04534, EC 1.1.1.100). Catalysed by 3-oxoacyl-[acyl-carrier protein] reductase: fabG, fabG3.
(15) (3R)-3-Hydroxydecanoyl-[acyl-carrier protein] <=> trans-Dec-2-enoyl-[acp]. (3R)-3-Hydroxydecanoyl-[acyl-carrier protein] <=> trans-Dec-2-enoyl-[acp] + H2O (R04535, EC 4.2.1.59). Catalysed by 3-hydroxyacyl-[acyl-carrier-protein] dehydratase: fabZ.
(16) trans-Dec-2-enoyl-[acp] <=> Decanoyl-[acp]. Decanoyl-[acp] + NAD+ <=> trans-Dec-2-enoyl-[acp] + NADH + H+ (R04961, EC 1.3.1.9). Catalysed by enoyl-[acyl-carrier protein] reductase I: fabI; enoyl-[acyl-carrier protein] reductase II: fabK. Alternatively: Decanoyl-[acp] + NADP+ <=> trans-Dec-2-enoyl-[acp] + NADPH + H+ (R04962, EC 1.3.1.10). Catalysed by enoyl-[acyl-carrier protein] reductase I: fabI.
(17) Decanoyl-[acp] + Malonyl-[acyl-carrier protein] => 3-Oxododecanoyl-[acp]. Decanoyl-[acp] + Malonyl-[acyl-carrier protein] <=> 3-Oxododecanoyl-[acp] + CO2 + Acyl-carrier protein (R04963, EC 2.3.1.179). Catalysed by 3-oxoacyl-[acyl-carrier-protein] synthase II: fabF.
(18) 3-Oxododecanoyl-[acp] <=> (3R)-3-Hydroxydodecanoyl-[acyl-carrier protein]. (3R)-3-Hydroxydodecanoyl-[acyl-carrier protein] + NADP+ <=> 3-Oxododecanoyl-[acp] + NADPH + H+ (R04964, EC 1.1.1.100). Catalysed by 3-oxoacyl-[acyl-carrier protein] reductase: fabG, fabG3.
(19) (3R)-3-Hydroxydodecanoyl-[acyl-carrier protein] <=> trans-Dodec-2-enoyl-[acp]. (3R)-3-Hydroxydodecanoyl-[acyl-carrier protein] <=> trans-Dodec-2-enoyl-[acp] + H2O (R04965, EC 4.2.1.59). Catalysed by 3-hydroxyacyl-[acyl-carrier-protein] dehydratase: fabZ.
(20) trans-Dodec-2-enoyl-[acp] <=> Dodecanoyl-[acyl-carrier protein]. Dodecanoyl-[acyl-carrier protein] + NAD+ <=> trans-Dodec-2-enoyl-[acp] + NADH + H+ (R04724, EC 1.3.1.9). Catalysed by enoyl-[acyl-carrier protein] reductase I: fabI; enoyl-[acyl-carrier protein] reductase II: fabK. Alternatively: Dodecanoyl-[acyl-carrier protein] + NADP+ <=> trans-Dodec-2-enoyl-[acp] + NADPH + H+ (R04725, EC 1.3.1.10). Catalysed by enoyl-[acyl-carrier protein] reductase I: fabI.
(21) Dodecanoyl-[acyl-carrier protein] + Malonyl-[acyl-carrier protein] => 3-Oxotetradecanoyl-[acp]. Dodecanoyl-[acyl-carrier protein] + Malonyl-[acyl-carrier protein] <=> 3-Oxotetradecanoyl-[acp] + CO2 + Acyl-carrier protein (R04726, EC 2.3.1.179). Catalysed by 3-oxoacyl-[acyl-carrier-protein] synthase II: fabF.
(22) 3-Oxotetradecanoyl-[acp] <=> (3R)-3-Hydroxytetradecanoyl-[acyl-carrier protein]. (3R)-3-Hydroxytetradecanoyl-[acyl-carrier protein] + NADP+ <=> 3-Oxotetradecanoyl-[acp] + NADPH + H+ (R04566, EC 1.1.1.100). Catalysed by 3-oxoacyl-[acyl-carrier protein] reductase: fabG, fabG3.
(23) (3R)-3-Hydroxytetradecanoyl-[acyl-carrier protein] <=> trans-Tetradec-2-enoyl-[acp]. (3R)-3-Hydroxytetradecanoyl-[acyl-carrier protein] <=> trans-Tetradec-2-enoyl-[acp] + H2O (R04568, EC 4.2.1.59). Catalysed by 3-hydroxyacyl-[acyl-carrier-protein] dehydratase: fabZ.
(24) trans-Tetradec-2-enoyl-[acp] <=> Tetradecanoyl-[acp]. Tetradecanoyl-[acp] + NAD+ <=> trans-Tetradec-2-enoyl-[acp] + NADH + H+ (R04966, EC 1.3.1.9). Catalysed by enoyl-[acyl-carrier protein] reductase I: fabI; enoyl-[acyl-carrier protein] reductase II: fabK. Alternatively: Tetradecanoyl-[acp] + NADP+ <=> trans-Tetradec-2-enoyl-[acp] + NADPH + H+ (R04967, EC 1.3.1.10). Catalysed by enoyl-[acyl-carrier protein] reductase I: fabI.
(25) Tetradecanoyl-[acp] + Malonyl-[acyl-carrier protein] => 3-Oxohexadecanoyl-[acp]. Tetradecanoyl-[acp] + Malonyl-[acyl-carrier protein] <=> 3-Oxohexadecanoyl-[acp] + CO2 + Acyl-carrier protein (R04968, EC 2.3.1.179). Catalysed by 3-oxoacyl-[acyl-carrier-protein] synthase II: fabF.
(26) 3-Oxohexadecanoyl-[acp] <=> (3R)-3-Hydroxypalmitoyl-[acyl-carrier protein]. (3R)-3-Hydroxypalmitoyl-[acyl-carrier protein] + NADP+ <=> 3-Oxohexadecanoyl-[acp] + NADPH + H+ (R04543, EC 1.1.1.100). Catalysed by 3-oxoacyl-[acyl-carrier protein] reductase: fabG, fabG3.
(27) (3R)-3-Hydroxypalmitoyl-[acyl-carrier protein] <=> trans-Hexadec-2-enoyl-[acp]. (3R)-3-Hydroxypalmitoyl-[acyl-carrier protein] <=> trans-Hexadec-2-enoyl-[acp] + H2O (R04544, EC 4.2.1.59). Catalysed by 3-hydroxyacyl-[acyl-carrier-protein] dehydratase: fabZ.
(28) trans-Hexadec-2-enoyl-[acp] <=> Hexadecanoyl-[acp]. Hexadecanoyl-[acp] + NAD+ <=> trans-Hexadec-2-enoyl-[acp] + NADH + H+ (R04969, EC 1.3.1.9). Catalysed by enoyl-[acyl-carrier protein] reductase I: fabI; enoyl-[acyl-carrier protein] reductase II: fabK. Alternatively: Hexadecanoyl-[acp] + NADP+ <=> trans-Hexadec-2-enoyl-[acp] + NADPH + H+ (R04970, EC 1.3.1.10). Catalysed by enoyl-[acyl-carrier protein] reductase I: fabI.

Fatty acid biosynthesis, initiation (module M00082, complete in this genome):
(1) Acetyl-CoA <=> Malonyl-CoA. ATP + Acetyl-CoA + HCO3- <=> ADP + Orthophosphate + Malonyl-CoA (R00742, EC 6.4.1.2). Catalysed by acetyl-CoA carboxylase, biotin carboxylase subunit: accC (BN424_2017); acetyl-CoA carboxylase carboxyl transferase subunit alpha: accA (BN424_2015); acetyl-CoA carboxylase carboxyl transferase subunit beta: accD (BN424_2016); acetyl-CoA carboxylase biotin carboxyl carrier protein: accB (BN424_2019).
(2) Malonyl-CoA => Malonyl-[acyl-carrier protein]. Malonyl-CoA + Acyl-carrier protein <=> CoA + Malonyl-[acyl-carrier protein] (R01626, EC 2.3.1.39). Catalysed by [acyl-carrier-protein] S-malonyltransferase: fabD (BN424_2022).
(3) From the substrate of step 1: Acetyl-CoA => Acetyl-[acyl-carrier protein]. Reaction R01624. No gene is listed for this step.
(4) Acetyl-[acyl-carrier protein] + Malonyl-[acyl-carrier protein] => Acetoacetyl-[acp]. Reaction R04355 (fabF), as in step 1 of module M00083.
* Alternative to steps 3-4: Acetyl-CoA + Malonyl-[acyl-carrier protein] => Acetoacetyl-[acp]. Acetyl-CoA + Malonyl-[acyl-carrier protein] <=> Acetoacetyl-[acp] + CoA + CO2 (R10707, EC 2.3.1.180). Catalysed by 3-oxoacyl-[acyl-carrier-protein] synthase III: fabH (BN424_2025).

Further reactions:
* Acyl-[acyl-carrier protein] + Malonyl-[acyl-carrier protein] => 3-Oxoacyl-[acyl-carrier protein]. Acyl-[acyl-carrier protein] + Malonyl-[acyl-carrier protein] <=> 3-Oxoacyl-[acyl-carrier protein] + CO2 + Acyl-carrier protein (R02768, EC 2.3.1.179). Catalysed by 3-oxoacyl-[acyl-carrier-protein] synthase II: fabF.
* 3-Oxoacyl-[acyl-carrier protein] <=> (3R)-3-Hydroxyacyl-[acyl-carrier protein]. (3R)-3-Hydroxyacyl-[acyl-carrier protein] + NADP+ <=> 3-Oxoacyl-[acyl-carrier protein] + NADPH + H+ (R02767, EC 1.1.1.100). Catalysed by 3-oxoacyl-[acyl-carrier protein] reductase: fabG, fabG3.
* (3R)-3-Hydroxyacyl-[acyl-carrier protein] <=> trans-2,3-Dehydroacyl-[acyl-carrier protein]. (3R)-3-Hydroxyacyl-[acyl-carrier protein] <=> trans-2,3-Dehydroacyl-[acyl-carrier protein] + H2O (R10208, EC 4.2.1.59). Catalysed by 3-hydroxyacyl-[acyl-carrier-protein] dehydratase: fabZ.
* trans-2,3-Dehydroacyl-[acyl-carrier protein] <=> Acyl-[acyl-carrier protein]. Acyl-[acyl-carrier protein] + NAD+ <=> trans-2,3-Dehydroacyl-[acyl-carrier protein] + NADH + H+ (R01403, EC 1.3.1.9). Catalysed by enoyl-[acyl-carrier protein] reductase I: fabI; enoyl-[acyl-carrier protein] reductase II: fabK.
* trans-2,3-Dehydroacyl-[acyl-carrier protein] <=> Acyl-[acyl-carrier protein]. Acyl-[acyl-carrier protein] + NADP+ <=> trans-2,3-Dehydroacyl-[acyl-carrier protein] + NADPH + H+ (R01404, EC 1.3.1.10). Catalysed by enoyl-[acyl-carrier protein] reductase I: fabI.
* Hexadecanoyl-[acp] + Malonyl-[acyl-carrier protein] => 3-Oxostearoyl-[acp]. Hexadecanoyl-[acp] + Malonyl-[acyl-carrier protein] <=> 3-Oxostearoyl-[acp] + Acyl-carrier protein + CO2 (R07762, EC 2.3.1.179). Catalysed by 3-oxoacyl-[acyl-carrier-protein] synthase II: fabF.
* 3-Oxostearoyl-[acp] <=> (3R)-3-Hydroxyoctadecanoyl-[acyl-carrier protein]. 3-Oxostearoyl-[acp] + NADPH + H+ <=> (3R)-3-Hydroxyoctadecanoyl-[acyl-carrier protein] + NADP+ (R07763, EC 1.1.1.100). Catalysed by 3-oxoacyl-[acyl-carrier protein] reductase: fabG, fabG3.
* (3R)-3-Hydroxyoctadecanoyl-[acyl-carrier protein] <=> (2E)-Octadecenoyl-[acp]. (3R)-3-Hydroxyoctadecanoyl-[acyl-carrier protein] <=> (2E)-Octadecenoyl-[acp] + H2O (R07764, EC 2.3.1.-, 4.2.1.-). Catalysed by 3-hydroxyacyl-[acyl-carrier-protein] dehydratase: fabZ.
* (2E)-Octadecenoyl-[acp] <=> Octadecanoyl-[acyl-carrier protein]. (2E)-Octadecenoyl-[acp] + NADH + H+ <=> Octadecanoyl-[acyl-carrier protein] + NAD+ (R07765, EC 1.3.1.9). Catalysed by enoyl-[acyl-carrier protein] reductase I: fabI; enoyl-[acyl-carrier protein] reductase II: fabK.

Other genes on the map:
* acpP (BN424_1472): acyl carrier protein [K02078]
* acpA (BN424_2024): acyl carrier protein [K02078]

Modules complete in this genome:
* Fatty acid biosynthesis, initiation (M00082)
* Fatty acid biosynthesis, elongation (M00083)
